D-mannose degradation II

Organism: Rosa multiflora
Source: RmultifloraCyc enzyme list, placed on PMN pathways by enzyme name (computationally predicted pathway/genome database)

Identifier: PWY3O-1743
Synonyms: manoscat
Pathway class: D-Mannose-Degradation
Linked pathways: β-D-fructofuranose 6-phosphate -> glycolysis
Evidence in the reference record: computational
References: PMID 17248750

Reaction steps:
1. D-mannopyranose + ATP => D-mannopyranose 6-phosphate + ADP + H+ (EC 2.7.1.7; MANNKIN-RXN)
   no enzyme is linked to this step in the database
2. D-mannopyranose 6-phosphate <=> β-D-fructofuranose 6-phosphate (EC 5.3.1.8; MANNPISOM-RXN)
   enzyme: mannose-6-phosphate isomerase, encoded by RMU_SC0016554.1_G000001, RMU_SC0000706.1_G000010, RMU_SC0000762.1_G000011, RMU_SC0000762.1_G000013, RMU_SC0000762.1_G000043, RMU_SC0000762.1_G000052, RMU_SC0000762.1_G000060, RMU_SC0000762.1_G000070, RMU_SC0000762.1_G000073, RMU_SC0023725.1_G000002, RMU_SC0024525.1_G000001, RMU_SC0027973.1_G000002, RMU_SC0042317.1_G000001, RMU_SC0007869.1_G000009, RMU_SC0008646.1_G000008, RMU_CO8117066.1_G000001, RMU_SC0003135.1_G000012, RMU_CO8289897.1_G000001, RMU_CO8420221.1_G000001, RMU_SSC0000432.1_G000043, RMU_SSC0000432.1_G000044

Genes (21): RMU_SC0016554.1_G000001, RMU_SC0000706.1_G000010, RMU_SC0000762.1_G000011, RMU_SC0000762.1_G000013, RMU_SC0000762.1_G000043, RMU_SC0000762.1_G000052, RMU_SC0000762.1_G000060, RMU_SC0000762.1_G000070, RMU_SC0000762.1_G000073, RMU_SC0023725.1_G000002, RMU_SC0024525.1_G000001, RMU_SC0027973.1_G000002, RMU_SC0042317.1_G000001, RMU_SC0007869.1_G000009, RMU_SC0008646.1_G000008, RMU_CO8117066.1_G000001, RMU_SC0003135.1_G000012, RMU_CO8289897.1_G000001, RMU_CO8420221.1_G000001, RMU_SSC0000432.1_G000043, RMU_SSC0000432.1_G000044
